Pathway: Alanine, aspartate and glutamate metabolism - Elaeis guineensis (African oil palm)
KEGG pathway egu00250
Organism: Elaeis guineensis (African oil palm) (Eukaryotes > Plants > Monocots > Palm family)
The steps and any description are KEGG's general ones. This genome's genes are matched to them by orthology.
Class: Metabolism > Amino acid metabolism

## GABA (gamma-Aminobutyrate) shunt (module M00027, complete in this genome)
1) L-Glutamate => 4-Aminobutanoate. L-Glutamate <=> 4-Aminobutanoate + CO2 (R00261, EC 4.1.1.15). Catalysed by glutamate decarboxylase: 105041902, 105053136, 105056494.
2) 4-Aminobutanoate <=> Succinate semialdehyde. 4-Aminobutanoate + Pyruvate <=> Succinate semialdehyde + L-Alanine (R10178, EC 2.6.1.96). Catalysed by 4-aminobutyrate---pyruvate transaminase: 105059874.
3) Succinate semialdehyde => Succinate. Succinate semialdehyde + NAD+ + H2O <=> Succinate + NADH + H+ (R00713, EC 1.2.1.24). Catalysed by succinate-semialdehyde dehydrogenase, mitochondrial: 105039716.

## Further reactions
  L-Glutamate <=> Ammonia + 2-Oxoglutarate. L-Glutamate + NAD+ + H2O <=> 2-Oxoglutarate + Ammonia + NADH + H+ (R00243, EC 1.4.1.3). Catalysed by glutamate dehydrogenase (NAD(P)+): 105034975, 105053917, 105058731.
  L-Glutamine + 2-Oxoglutarate => L-Glutamate. 2 L-Glutamate + NAD+ <=> L-Glutamine + 2-Oxoglutarate + NADH + H+ (R00093, EC 1.4.1.14). Catalysed by glutamate synthase (NADH): 105039187.
  L-Glutamate <=> Ammonia + 2-Oxoglutarate. L-Glutamate + NADP+ + H2O <=> 2-Oxoglutarate + Ammonia + NADPH + H+ (R00248, EC 1.4.1.3, 1.4.1.4). Catalysed by glutamate dehydrogenase (NAD(P)+): 105034975, 105053917, 105058731; glutamate dehydrogenase (NADP+): 105038023, 105047622.
  L-Glutamate => L-Glutamine. ATP + L-Glutamate + Ammonia <=> ADP + Orthophosphate + L-Glutamine (R00253, EC 6.3.1.2). Catalysed by glutamine synthetase: 105035493, 105041104, 105048492, 105053181, 105055426, 105057795, 105058949.
  L-Glutamine => Ammonia + L-Glutamate. L-Glutamine + H2O <=> L-Glutamate + Ammonia (R00256, EC 6.3.5.5). Catalysed by carbamoyl-phosphate synthase large subunit: 105035054, 105047650; carbamoyl-phosphate synthase small subunit: 105059138.
  L-Glutamine => Carbamoyl phosphate. 2 ATP + L-Glutamine + HCO3- + H2O <=> 2 ADP + Orthophosphate + L-Glutamate + Carbamoyl phosphate (R00575, EC 6.3.5.5). Catalysed by carbamoyl-phosphate synthase large subunit: 105035054, 105047650; carbamoyl-phosphate synthase small subunit: 105059138.
  2-Oxoglutaramate => 2-Oxoglutarate. 2-Oxoglutaramate + H2O <=> 2-Oxoglutarate + Ammonia (R00269, EC 3.5.1.3). Catalysed by omega-amidase: 105041814, 105056460, 105058641.
  L-Glutamine => D-Glucosamine 6-phosphate. L-Glutamine + D-Fructose 6-phosphate <=> L-Glutamate + D-Glucosamine 6-phosphate (R00768, EC 2.6.1.16). Catalysed by glutamine---fructose-6-phosphate transaminase (isomerizing): 105032072, 105045513.
  L-Glutamine => 5-Phosphoribosylamine. 5-Phosphoribosylamine + Diphosphate + L-Glutamate <=> L-Glutamine + 5-Phospho-alpha-D-ribose 1-diphosphate + H2O (R01072, EC 2.4.2.14). Catalysed by amidophosphoribosyltransferase: 105036591.
  (S)-1-Pyrroline-5-carboxylate <=> L-Glutamate. (S)-1-Pyrroline-5-carboxylate + NAD+ + 2 H2O <=> L-Glutamate + NADH + H+ (R00707, EC 1.2.1.88). Catalysed by 1-pyrroline-5-carboxylate dehydrogenase: 105054405.
  (S)-1-Pyrroline-5-carboxylate <=> L-Glutamate. (S)-1-Pyrroline-5-carboxylate + NADP+ + 2 H2O <=> L-Glutamate + NADPH + H+ (R00708, EC 1.2.1.88). Catalysed by 1-pyrroline-5-carboxylate dehydrogenase: 105054405.
  L-Alanine <=> Pyruvate. L-Alanine + 2-Oxoglutarate <=> Pyruvate + L-Glutamate (R00258, EC 2.6.1.2). Catalysed by alanine transaminase: 105041987, 105056662, 105058582; glutamate--glyoxylate aminotransferase: 105049882, 105050532.
  L-Alanine => Pyruvate. L-Alanine + Glyoxylate <=> Pyruvate + Glycine (R00369, EC 2.6.1.44). Catalysed by alanine-glyoxylate transaminase / (R)-3-amino-2-methylpropionate-pyruvate transaminase: 105044778, 105045932; alanine-glyoxylate transaminase / serine-glyoxylate transaminase / serine-pyruvate transaminase: 105035354, 105057640; glutamate--glyoxylate aminotransferase: 105049882, 105050532.
  2-Oxosuccinamate => Oxaloacetate. 2-Oxosuccinamate + H2O <=> Oxaloacetate + Ammonia (R00348, EC 3.5.1.3). Catalysed by omega-amidase: 105041814, 105056460, 105058641.
  L-Aspartate <=> Oxaloacetate. L-Aspartate + 2-Oxoglutarate <=> Oxaloacetate + L-Glutamate (R00355, EC 2.6.1.1). Catalysed by aspartate aminotransferase, chloroplastic: 105060235; aspartate aminotransferase, cytoplasmic: 105044252; aspartate aminotransferase, mitochondrial: 105048107.
  L-Aspartate => Oxaloacetate. L-Aspartate + H2O + Oxygen <=> Oxaloacetate + Ammonia + Hydrogen peroxide (R00357, EC 1.4.3.16). Catalysed by L-aspartate oxidase: 105056289.
  L-Asparagine => L-Aspartate. L-Asparagine + H2O <=> L-Aspartate + Ammonia (R00485, EC 3.5.1.1). Catalysed by L-asparaginase / beta-aspartyl-peptidase: 105033206, 105049536, 105052929.
  L-Aspartate <=> L-Asparagine. ATP + L-Aspartate + L-Glutamine + H2O <=> AMP + Diphosphate + L-Asparagine + L-Glutamate (R00578, EC 6.3.5.4). Catalysed by asparagine synthase (glutamine-hydrolysing): 105034084, 105042098, 105045849.
  L-Aspartate => N6-(1,2-Dicarboxyethyl)-AMP. GTP + IMP + L-Aspartate <=> GDP + Orthophosphate + N6-(1,2-Dicarboxyethyl)-AMP (R01135, EC 6.3.4.4). Catalysed by adenylosuccinate synthase: 105033598, 105034717.
  N6-(1,2-Dicarboxyethyl)-AMP => Fumarate. N6-(1,2-Dicarboxyethyl)-AMP <=> Fumarate + AMP (R01083, EC 4.3.2.2). Catalysed by adenylosuccinate lyase: 105044982.
  L-Aspartate => N-Carbamoyl-L-aspartate. Carbamoyl phosphate + L-Aspartate <=> Orthophosphate + N-Carbamoyl-L-aspartate (R01397, EC 2.1.3.2). Catalysed by aspartate carbamoyltransferase catalytic subunit: 105039606, 105050360.
  L-Aspartate => N-(L-Arginino)succinate. ATP + L-Citrulline + L-Aspartate <=> AMP + Diphosphate + N-(L-Arginino)succinate (R01954, EC 6.3.4.5). Catalysed by argininosuccinate synthase: 105038658, 105051399.
  N-(L-Arginino)succinate => Fumarate. N-(L-Arginino)succinate <=> Fumarate + L-Arginine (R01086, EC 4.3.2.1). Catalysed by argininosuccinate lyase: 105057393.

## Modules complete in this genome
  GABA (gamma-Aminobutyrate) shunt (M00027)
